Methylglyoxal degradation in Saliniradius amylolyticus

Class: Secondary metabolite metabolism. Proteins placed by automatic annotation (unreviewed entries).

Sub-pathway: (R)-lactate from methylglyoxal
Step 1 of 2: lactoylglutathione lyase (EC 4.4.1.5). Genes: glo1 (HMF8227_00933, A0A2S2E1A9)
  (R)-S-lactoylglutathione = methylglyoxal + glutathione [RHEA:19069]
Step 2 of 2: hydroxyacylglutathione hydrolase (EC 3.1.2.6). Genes: gloB (HMF8227_01051, A0A2S2E1R8)
  an S-(2-hydroxyacyl)glutathione + H2O = a 2-hydroxy carboxylate + glutathione + H(+) [RHEA:21864]

Not placed at a step:
Other members. Genes: HMF8227_01711 (A0A2S2E3G4)
